L-serine biosynthesis in Candidatus Nitrosacidicoccus tergens

Class: Amino-acid biosynthesis. Proteins placed by automatic annotation (unreviewed entries).

Sub-pathway: L-serine from 3-phospho-D-glycerate
Step 2 of 3: phosphoserine transaminase (EC 2.6.1.52). Genes: serC (NSCAC_0878, A0A7G1Q9N0)
  O-phospho-L-serine + 2-oxoglutarate = 3-phosphooxypyruvate + L-glutamate [RHEA:14329]
  4-(phosphooxy)-L-threonine + 2-oxoglutarate = (R)-3-hydroxy-2-oxo-4-phosphooxybutanoate + L-glutamate [RHEA:16573]
Step 3 of 3: phosphoserine phosphatase (EC 3.1.3.3). Genes: serB (NSCAC_1281, A0A7G1QBI6)
  O-phospho-L-serine + H2O = L-serine + phosphate [RHEA:21208]
  O-phospho-D-serine + H2O = D-serine + phosphate [RHEA:24873]
